MapMan bin: Polyamine metabolism > putrescine biosynthesis > plastidial/nuclear pathway
Species: Cardamine hirsuta
Database: MapMan bin assignment (PLAZA 5.0)
Identifier: 8.1.1
Parent bin: Polyamine metabolism > putrescine biosynthesis
Child terms with annotated genes: Polyamine metabolism > putrescine biosynthesis > plastidial/nuclear pathway > arginine decarboxylase (2); Polyamine metabolism > putrescine biosynthesis > plastidial/nuclear pathway > agmatine iminohydrolase (1); Polyamine metabolism > putrescine biosynthesis > plastidial/nuclear pathway > N-carbamoylputrescine amidohydrolase (1)

Polyamine metabolism > putrescine biosynthesis > plastidial/nuclear pathway > arginine decarboxylase (2):
- CARHR106720
- CARHR243010

Polyamine metabolism > putrescine biosynthesis > plastidial/nuclear pathway > agmatine iminohydrolase (1):
- CARHR205010

Polyamine metabolism > putrescine biosynthesis > plastidial/nuclear pathway > N-carbamoylputrescine amidohydrolase (1):
- CARHR120040
